glycogen biosynthesis III (from alpha-maltose 1-phosphate) in Candidatus Gallimonas merdigallinarum
Subsystem of Gallimonas_merdigallinarum_corn_gapFilled_adapted (ParkinsonLab/Chicken_microbiome), a genome-scale metabolic model of Candidatus Gallimonas merdigallinarum. It holds 10 reactions and 3 genes.

- Glucose-1-phosphate <-> D-glucose-6-phosphate in the cytosol. alpha-D-Glucose 1-phosphate 1,6-phosphomutase (EC 5.4.2.2, 2.7.5.1), encoded by k141_1047_3522_1918.
- Ribose 1-phosphate <-> ribose-5-phosphate in the cytosol. D-Ribose 1,5-phosphomutase (EC 5.4.2.2, 2.7.5.1), encoded by k141_1047_3522_1918.
- Maltose <-> TRHL in the cytosol. Maltose alpha-D-glucosylmutase (EC 5.4.99.16), encoded by k141_473_1071_2378.
- alpha-Maltose <-> TRHL in the cytosol. Maltose alpha-D-glucosylmutase (EC 5.4.99.16), encoded by k141_473_1071_2378.
- beta-Maltose <-> TRHL in the cytosol. Maltose alpha-D-glucosylmutase (EC 5.4.99.16), encoded by k141_473_1071_2378.
- alpha-D-Hexose 1-phosphate <-> alpha-D-Hexose 6-phosphate in the cytosol. alpha-D-Hexose 1-phosphate 1,6-phosphomutase (EC 5.4.2.2, 2.7.5.1), encoded by k141_1047_3522_1918.
- branching glycogen -> Glycogen in the cytosol. 1,4-alpha-glucan branching enzyme (glycogen -> bglycogen) (EC 2.4.1.18), encoded by k141_172_4_1740.
- Amylose <-> Glycogen in the cytosol. 1,4-alpha-glucan branching enzyme (EC 2.4.1.18), encoded by k141_172_4_1740.
- Glucose-1-phosphate <-> beta-D-Glucose 6-phosphate in the cytosol. alpha-D-glucose 1,6-phosphomutase (EC 5.4.2.2, 2.7.5.1), encoded by k141_1047_3522_1918.
- Ribose 1-phosphate <-> alpha-D-Ribose 5-phosphate in the cytosol. D-Ribose 1,5-phosphomutase (EC 5.4.2.2, 2.7.5.1), encoded by k141_1047_3522_1918.